MapMan bin: Protein biosynthesis > translation elongation > eEF2 mRNA-translocation factor activity > regulatory eEF2 diphthamide-modification > diphthamide biosynthesis protein (DPH1)
Species: Allium sativum
Database: MapMan bin assignment (PLAZA 5.0)
Identifier: 17.5.2.2.1
Parent bin: Protein biosynthesis > translation elongation > eEF2 mRNA-translocation factor activity > regulatory eEF2 diphthamide-modification

Genes assigned to this bin (1):
- Asa6G02800
